Organism: Saccharomonospora amisosensis. Proteins placed by automatic annotation (unreviewed entries).

Other members. Genes: FHU38_004352 (A0A7X5UUL5)

Pathway: dTDP-L-rhamnose biosynthesis (carbohydrate biosynthesis) in Saccharomonospora amisosensis.
